EMBL GEMs Chlorogloeopsis fritschii PCC 6912, a genome-scale metabolic model of Chlorogloeopsis fritschii PCC 6912: subsystems with one or two reactions
The model file names no subsystems; reactions are grouped by the subsystem or pathway that their identifiers have in BiGG, VMH, KEGG or MetaCyc, so a group may be only a fragment of its pathway.

- H+ + Trans-Hex-2-enoyl-CoA + NADH -> Hexanoyl-CoA (n-C6:0CoA) + NAD+ in the cytosol. Acyl-CoA dehydrogenase (hexanoyl-CoA) (EC 1.3.1.44), encoded by WP_071588484.1.
- ATP + CoA + Tetradecanoate (n-C14:0) -> AMP + Diphosphate + Tetradecanoyl-CoA (n-C14:0CoA) in the cytosol. Fatty acid  CoA ligase  tetradecanoate, encoded by WP_016873371.1 or WP_016876567.1.
Subsystem: Fatty Acid Degradation

- DAMP + DATP <-> 2 DADP in the cytosol. Adenylate kinase (d form), no gene assigned.
- ATP + H+ + Sulfate -> Adenosine 5'-phosphosulfate + Diphosphate in the cytosol. Sulfate adenylyltransferase (EC 2.7.7.4), encoded by WP_016872566.1.
Subsystem: Nucleotides

- Adenosine + DGTP -> AMP + DGDP + H+ in the cytosol. Adenosine kinase, no gene assigned.
Subsystem: Purine synthesis

- 5-amino-1-(5-phospho-D-ribosyl)imidazole + 2 H+ -> 4-Amino-5-hydroxymethyl-2-methylpyrimidine + Glycolaldehyde + Phosphate in the cytosol. 4 amino 5 hydroxymethyl 2 methylpyrimidine synthetase, encoded by WP_016877430.1.
Subsystem: Thiamine metabolism

- 5-amino-1-(5-phospho-D-ribosyl)imidazole + CO2 <-> 5-amino-1-(5-phospho-D-ribosyl)imidazole-4-carboxylate + H+ in the cytosol. Phosphoribosylaminoimidazole carboxylase (EC 4.1.1.21), encoded by WP_016872693.1 and WP_016874241.1.
Subsystem: IMP Biosynthesis

- D-Glyceraldehyde + H+ + NADPH -> Glycerol + NADP+ in the cytosol. Alcohol dehydrogenase  glycerol  NADP (EC 1.1.1.72), encoded by WP_016877047.1.
- D-Glyceraldehyde + H2O + NAD+ -> (R)-Glycerate + 2 H+ + NADH in the cytosol. D-Glyceraldehyde dehydrogenase (EC 1.2.1.3), encoded by WP_016874813.1 or WP_016878575.1.
Subsystem: Glycerolipid metabolism

- Hydrogen peroxide + Methanol -> Formaldehyde + 2 H2O in the cytosol. Peroxidase (multiple substrates) (EC 1.11.1.7), encoded by WP_016876784.1.
- Formaldehyde + H2O + NAD+ -> Formate + 2 H+ + NADH in the cytosol. Aldehyde dehydrogenase  formaldehyde  NAD (EC 1.2.1.46), encoded by WP_016874813.1.
Subsystem: Redox Metabolism

- H2O + NAD+ + Indole 3 acetaldehyde -> 2 H+ + NADH + Indole 3 acetate in the cytosol. Aldehyde dehydrogenase (indole-3-acetaldehyde, NAD) (EC 1.2.1.3), encoded by WP_016878575.1.
- 2-Oxoglutarate + L-Tryptophan <-> L-Glutamate + Indolepyruvate in the cytosol. Tryptophan transaminase (EC 2.6.1.27), encoded by WP_016873696.1 or WP_016876309.1.
Subsystem: Tryptophan metabolism

- L-Arginine + H2O -> Ornithine + Urea in the cytosol. Arginase (EC 3.5.3.1), encoded by WP_016874084.1.
Subsystem: Urea cycle/amino group metabolism

- Betaine aldehyde + H2O + NADP+ -> Glycine betaine + 2 H+ + NADPH in the cytosol. Betaine-aldehyde dehydrogenase (EC 1.2.1.8), no gene assigned.
- H2O + Choline sulfate -> Choline + H+ + Sulfate in the cytosol. CHOLINE-SULFATASE-RXN (EC 3.1.6.6), encoded by WP_016878493.1.
Subsystem: Alternate Carbon and Nitrogen source, Amines and Polyamines Metabolism

- NAD+ + Benzyl alcohol <-> H+ + NADH + Benzaldehyde in the cytosol. Benzyl alcohol dehydrogenase (EC 1.1.1.90), no gene assigned.
- H2O + NAD+ + Benzaldehyde -> 2 H+ + NADH + Benzoate in the cytosol. Benzaldehyde dehydrogenase (EC 1.2.1.29), no gene assigned.
Subsystem: Aromatic Compound degradation

- Choline + NAD+ -> Betaine aldehyde + H+ + NADH in the cytosol. Choline dehydrogenase (EC 1.1.1.1), encoded by WP_016874881.1.
- L-Alanine + Reduced glutathione -> Cys-Gly + 5 L Glutamyl L alanine in the cytosol. G glutamyltransferase (EC 2.3.2.2), encoded by WP_016876899.1.
Subsystem: Other Amino Acid Metabolism

- ATP + Ammonium + UTP -> ADP + CTP + 2 H+ + Phosphate in the cytosol. CTP synthase  NH3 (EC 6.3.4.2), encoded by WP_016877171.1.
Subsystem: Nucleotide Metabolism

- Cyanate [extracellular space] + H+ [extracellular space] -> Cyanate [cytosol] + H+ [cytosol]. Cyanate transport via proton symport, no gene assigned.
Subsystem: Putative Transporters

- 2 H2O + Cyanophycin (multi-Larginyl-poli [L--aspartic acid]) polimer (n+2) -> L-Arginine + L-Aspartate + Cyanophycin (multi-Larginyl-poli [L--aspartic acid]) polimer (n) in the cytosol. Cyanophycinase, encoded by WP_016875499.1.
- L-Arginine + L-Aspartate + 2 ATP + Cyanophycin (multi-Larginyl-poli [L--aspartic acid]) polimer (n) -> 2 ADP + 2 H+ + 2 Phosphate + Cyanophycin (multi-Larginyl-poli [L--aspartic acid]) polimer (n+2) in the cytosol. Cyanophycin sinthetase, encoded by WP_039751375.1.
Subsystem: cyanophycin metabolism

- CTP + H+ + H2O -> Ammonium + UTP in the cytosol. DCTP deaminase (EC 3.5.4.13), encoded by WP_026087625.1.
- H+ + IDP + Phosphoenolpyruvate -> ITP + Pyruvate in the cytosol. Pyruvate kinase(5) (EC 2.7.1.40), encoded by WP_016874733.1.
Subsystem: Pyrimidine metabolism

- Dihydroneopterin -> Glycolaldehyde + 2 Amino 4 hydroxy 6 hydroxymethyl 7 8 dihydropteridine in the cytosol. Dihydroneopterin aldolase, encoded by WP_016873460.1.
Subsystem: Folate biosynthesis

- (S)-Dihydroorotate + Menaquinone 6 <-> Orotate + Menaquinol 6 in the cytosol. DHORD3 (EC 1.3.3.1), no gene assigned.
Subsystem: UTP/CTP de novo Synthesis

- Farnesyl diphosphate + 7 Isopentenyl diphosphate -> 7 Diphosphate + All trans Decaprenyl diphosphate in the cytosol. Decaprenyl synthase (EC 2.5.1.91), encoded by WP_016875606.1.
- Isopentenyl diphosphate + All trans Decaprenyl diphosphate -> Diphosphate + Undecaprenyl diphosphate in the cytosol. Undecaprenyl-diphosphate synthase, encoded by WP_016875606.1.
Subsystem: Polyprenyl Metabolism

- Formate + NAD+ -> CO2 + NADH in the cytosol. Formate dehydrogenase (EC 1.2.1.2), encoded by WP_016878909.1 and WP_016878912.1.
Subsystem: Methane metabolism

- O2 + Flavin mononucleotide reduced + Hexanesulfonate -> FMN + H+ + H2O + Sulfite + Hexanal in the cytosol. FMN dependent monooxygenase  hexanesulfonate, no gene assigned.
- O2 + Taurine + Flavin mononucleotide reduced -> FMN + H+ + H2O + Sulfite + Aminoacetaldehyde in the cytosol. FMN dependent monooxygenase  taurine, no gene assigned.
Subsystem: Phosphate and sulfur

- 2 Fe3+ [extracellular space] + Ubiquinol [cytosol] -> 2 Fe2+ [extracellular space] + 2 H+ [extracellular space] + Ubiquinone [cytosol]. Quinon:iron(III) oxidoreductase, no gene assigned.
Subsystem: Energy Metabolism

- FMN + H+ + NADPH -> NADP+ + Flavin mononucleotide reduced in the cytosol. FMN reductase  NADPH dependent, no gene assigned.
Subsystem: Membrane bioenergetics

- FAD [cytosol] + D-Gluconate [periplasm] <-> FADH2 [cytosol] + 2-Dehydro-D-gluconate [periplasm]. GADktpp (EC 1.1.99.3), no gene assigned.
Subsystem: Glycolysis

- H2 + NADP+ -> H+ + NADPH in the cytosol. Bidirectional [NiFe] Hydrogenase (EC 1.12.1.5), encoded by WP_016874926.1 and WP_016874929.1 and WP_016874931.1 and WP_016874934.1 and WP_016874936.1.
Subsystem: Hydrogen production

- CO2 + H2O <-> H+ + Bicarbonate in the cytosol. HCO3 equilibration reaction (EC 4.2.1.1), encoded by WP_016874162.1 or WP_016874411.1 or WP_016875173.1 or WP_016875316.1 (can also be spontaneous).
Subsystem: Butanoate metabolism

- L-Homoserine + NAD+ <-> L-Aspartate 4-semialdehyde + H+ + NADH in the cytosol. HSDx (EC 1.1.1.3), encoded by WP_016879542.1.
- L-Allo-threonine -> Acetaldehyde + Glycine in the cytosol. L-allo-Threonine Aldolase (EC 4.1.2.5), no gene assigned.
Subsystem: Glycine, serine, alanine, and threonine metabolism

- H2O + Maltose -> 2 D-Glucose in the cytosol. Alpha glucosidase (EC 3.2.1.20), encoded by WP_016872526.1.
- Maltose + Phosphate -> D-Glucose + Beta D Glucose 1 phosphate in the cytosol. Maltose phosphorylase (EC 2.4.1.8), encoded by WP_016876075.1.
Subsystem: Starch and sucrose metabolism

- L-Malate + Menaquinone 6 -> Oxaloacetate + Menaquinol 6 in the cytosol. MDH4 (EC 1.1.99.16), encoded by WP_016873681.1.
- NAD+ + Dihydrolipoamide -> H+ + NADH + Lipoamide in the cytosol. Pyruvate dehydrogenase (dihydrolipoamide dehydrogenase) reversible (EC 1.8.1.4), encoded by WP_016875870.1 or WP_016876885.1.
Subsystem: TCA cycle

- H+ + NADPH + 0.5 O2 -> H2O + NADP+ in the cytosol. Mehler reaction (EC 1.6.3.2), encoded by WP_016874664.1 or WP_016875440.1.
- Succinate [cytosol] + Plastoquinone [periplasm] -> Fumarate [cytosol] + Plastoquinol [periplasm]. Succinate dehydrogenase (periplasm), encoded by WP_016876345.1 and WP_016879535.1.
Subsystem: Photosynthesis

- D-Glucose 6-phosphate -> 1D-myo-Inositol 1-phosphate in the cytosol. Myo Inositol 1 phosphate synthase (EC 5.5.1.4), encoded by WP_016876612.1 or WP_016878920.1.
Subsystem: Inositol phosphate metabolism

- CoA + NAD+ + Propanal <-> H+ + NADH + Propanoyl-CoA in the cytosol. Methylmalonate-semialdehyde dehydrogenase (propanol) (EC 1.2.1.87), encoded by WP_016874547.1.
Subsystem: 1 2 Propanediol Catabolism

- CoA + Malonate semialdehyde + NAD+ -> Acetyl-CoA + CO2 + NADH in the cytosol. Methylmalonate-semialdehyde dehydrogenase (malonic semialdehyde) (EC 1.2.1.27), encoded by WP_016874547.1.
Subsystem: Inositol Metabolism

- NAD+ + D-Mannitol -> D-Fructose + H+ + NADH in the cytosol. Mannitol dehydrogenase (fructose) (EC 1.1.1.67), no gene assigned.
- NAD+ + D-Mannitol <-> H+ + D-Mannose + NADH in the cytosol. Mannitol dehydrogenase (EC 1.1.1.255), no gene assigned.
Subsystem: Mannitol Metabolism

- ATP + Deamino-NAD+ + L-Glutamine + H2O -> AMP + L-Glutamate + H+ + NAD+ + Diphosphate in the cytosol. Nicotinate-mononucleotide adenylyltransferase (EC 6.3.5.1), encoded by WP_016874996.1.
- H2O + NMN -> Phosphate + N Ribosylnicotinamide C11H15N2O5 in the cytosol. Nicotinamide ribonucleotide phosphohydrolase (EC 3.1.3.5), encoded by WP_016876924.1.
Subsystem: NAD Metabolism

- H+ + Nicotinate + 5-Phospho-alpha-D-ribose 1-diphosphate -> Nicotinate D-ribonucleotide + Diphosphate in the cytosol. NAPRTase (EC 2.4.2.11), encoded by WP_016875000.1.
Subsystem: Nicotinate and nicotinamide metabolism

- ATP + IDP -> ADP + ITP in the cytosol. Nucleoside diphosphate kinase  ATPIDP (EC 2.7.4.6), encoded by WP_016873684.1.
Subsystem: Purine metabolism

- H+ + Ammonia <-> Ammonium in the cytosol. Ammomnium proton dissociation, spontaneous (no gene).
Subsystem: Other

- ATP + H2O -> ADP + H+ + Phosphate in the cytosol. Nucleoside-triphosphatase (ATP) (EC 3.6.4.9), encoded by WP_016874195.1 or WP_016876387.1 or WP_016876491.1 or WP_016877414.1.
- ATP + H2O -> ADP + H+ + Phosphate in the cytosol. ATP maintenance requirement (EC 3.6.1.15, 3.6.1.3, 3.6.1.5), spontaneous (no gene).
Subsystem: Biomass and maintenance functions

- Nitrate + Reduced thioredoxin -> H2O + Nitrite + Oxidized thioredoxin in the cytosol. NTRARz, encoded by WP_016874253.1.
Subsystem: Nitrite metabolism

- ATP + 2 H2O + 5-Oxoproline -> ADP + L-Glutamate + H+ + Phosphate in the cytosol. 5-Oxoproline amidohydrolase (ATP-hydrolysing) (ir) (EC 3.5.2.9), encoded by WP_016874533.1 or WP_016874534.1.
Subsystem: Glutathione metabolism

- H+ + Oxalate -> CO2 + Formate in the cytosol. Oxalate decarboxylase (EC 4.1.1.2), encoded by WP_016875036.1.
Subsystem: Photorespiration/Glyoxylate Degredation

- H+ + Pyruvate + Lipoamide -> CO2 + S-Acetyldihydrolipoamide in the cytosol. Pyruvate dehydrogenase (lipoamide) (EC 1.2.4.1), encoded by WP_016879114.1.
- CoA + S-Acetyldihydrolipoamide <-> Acetyl-CoA + Dihydrolipoamide in the cytosol. Pyruvate dehydrogenase (dihydrolipoamide) reversible (EC 2.3.1.12), encoded by WP_016876821.1 or WP_071588466.1.
Subsystem: Gluconeogenesis

- ATP + Diphosphate -> ADP + Inorganic triphosphate in the cytosol. Polyphosphate kinase, encoded by WP_016876960.1 or WP_016878867.1.
- ATP + Phosphate -> ADP + Diphosphate in the cytosol. Polyphosphate kinase, encoded by WP_016878867.1.
Subsystem: Respiration

- ATP + D-Ribulose 5-phosphate -> ADP + H+ + D-Ribulose 1,5-bisphosphate in the cytosol. Phosphoribulokinase (EC 2.7.1.19), encoded by WP_016876433.1.
Subsystem: Calvin cycle/Pentose phosphate pathway

- O2 + Pyridoxine -> Hydrogen peroxide + Pyridoxal in the cytosol. Pyridoxine oxidase (EC 1.4.3.5), encoded by WP_016872614.1 or WP_016873690.1 or WP_026087442.1.
Subsystem: Vitamin B6 metabolism

- 2 Hydrogen peroxide + Pyridoxamine -> 2 H2O + Ammonium + 0.5 O2 + Pyridoxal in the cytosol. Pyridoxal oxidase (EC 1.4.3.5), encoded by WP_016873690.1.
Subsystem: Pyridoxine Metabolism

- H2O + Raffinose -> D-Fructose + Melibiose in the periplasm. Raffinose hydrolase (EC 3.2.1.26), no gene assigned.
Subsystem: Alternate Carbon source

- O2 + D-Ribulose 1,5-bisphosphate -> 2-Phosphoglycolate + 3-Phospho-D-glycerate + 2 H+ in the cytosol. Ribulose-bisphosphate carboxylase (EC 4.1.1.39), encoded by WP_016875878.1 and WP_016875880.1.
Subsystem: Carbon fixation

- Phosphoenolpyruvate [cytosol] + D-Sorbitol [extracellular space] -> Pyruvate [cytosol] + D-Sorbitol 6-phosphate [cytosol]. D-sorbitol transport via PEP:Pyr PTS, no gene assigned.
Subsystem: PEP-dependent transporter

- H+ [extracellular space] + D-Sorbitol [extracellular space] -> H+ [cytosol] + D-Sorbitol [cytosol]. D sorbitol transport in via proton symport, no gene assigned.
Subsystem: Secondary transporters

- D-Fructose 6-phosphate + UDPglucose -> H+ + Sucrose 6-phosphate + UDP in the cytosol. Sucrose phosphate synthase (EC 2.4.1.14), encoded by WP_016875407.1.
- H2O + Sucrose 6-phosphate -> Phosphate + Sucrose in the cytosol. Sucrose-phosphate phosphatase (EC 3.1.3.24), encoded by WP_016878264.1.
Subsystem: Glycogen and sucrose metabolism

- 8 H+ + Sulfite + 6 Reduced ferredoxin -> 3 H2O + Hydrogen sulfide + 6 Oxidized ferredoxin in the cytosol. Ferredoxin-sulfite reductase (EC 1.8.7.1), encoded by WP_016874446.1.
Subsystem: Sulfur Cysteine and methionine metabolism

- DTDP-L-rhamnose + NADP+ <-> DTDP-4-dehydro-6-deoxy-L-mannose + H+ + NADPH in the cytosol. DTDP-4-dehydrorhamnose reductase (EC 1.1.1.133), encoded by WP_016875390.1.
Subsystem: Lipopolysaccharide biosynthesis

- Hydrogen peroxide + Reduced thioredoxin -> 2 H2O + Oxidized thioredoxin in the cytosol. Hydrogen peroxide reductase (thioredoxin) (EC 1.11.1.16), encoded by WP_016877385.1 and WP_016879702.1.
Subsystem: Cofactor and Prosthetic Group Metabolism

- H2O + UDP-N-acetyl-D-glucosamine -> N-Acetyl-D-mannosamine + H+ + UDP in the cytosol. UDP-N-acetyl-D-glucosamine 2-epimerase (Hydrolysis) (EC 5.1.3.7), encoded by WP_016873323.1.
Subsystem: Aminosugar metabolism

- 2 H+ + H2O + Urea -> CO2 + 2 Ammonium in the cytosol. Urease (EC 3.5.1.5), encoded by WP_016878511.1 and WP_016878564.1 and WP_016878565.1 and WP_016878566.1 and WP_016878567.1 and WP_016879560.1 and WP_026087724.1.
Subsystem: UREA CYCLE

- ATP [cytosol] + H2O [cytosol] + Urea [periplasm] -> ADP [cytosol] + H+ [cytosol] + Phosphate [cytosol] + Urea [cytosol]. Urea transport via ABC system (periplasm), encoded by WP_016877003.1 and WP_016877090.1 and WP_016877091.1 and WP_016877092.1 and WP_016877094.1.
Subsystem: Transport, ABC system

- 2 H2O + O2 + Urate -> Allantoin + CO2 + Hydrogen peroxide in the cytosol. Uricase (EC 1.7.3.3), no gene assigned.
Subsystem: Nucleotides and nucleic acids

- H+ + NADH + O2 + Toluene -> H2O + NAD+ + Benzyl alcohol in the cytosol. Toluene monooxygenase  pWW0 (EC 1.14.13, 1.14.13.), no gene assigned.
Subsystem: Aromatic Compounds Degradation, Toluene Pathway

- H2O + Xylan (12 backbone units, 3 glcur side chain) -> Xylan (4 backbone units, 1 glcur side chain) + Xylan (8 backbone units, 2 glcur side chain) in the extracellular space. Xylanase (endo-acting) (extracellular), encoded by WP_016875197.1.
- H2O + Xylan (8 backbone units, 2 glcur side chain) -> 2 Xylan (4 backbone units, 1 glcur side chain) in the extracellular space. Xylanase (endo-acting) (extracellular), encoded by WP_016875197.1.
Subsystem: Xylan Metabolism